# Glycolysis / Gluconeogenesis - Oleispira antarctica
KEGG pathway oai00010
Organism: Oleispira antarctica (Prokaryotes > Bacteria > other Gammaproteobacteria > Oleispira)
The steps and any description are KEGG's general ones. This genome's genes are matched to them by orthology.
Class: Metabolism > Carbohydrate metabolism

## Gluconeogenesis, oxaloacetate => fructose-6P (module M00003, complete in this genome)
1) Oxaloacetate => Phosphoenolpyruvate. ATP + Oxaloacetate <=> ADP + Phosphoenolpyruvate + CO2 (R00341, EC 4.1.1.49). Catalysed by phosphoenolpyruvate carboxykinase (ATP): pckA (OLEAN_C36560).
2) Phosphoenolpyruvate <=> 2-Phospho-D-glycerate. 2-Phospho-D-glycerate <=> Phosphoenolpyruvate + H2O (R00658, EC 4.2.1.11). Catalysed by enolase 1/2/3: eno (OLEAN_C28390).
3) 2-Phospho-D-glycerate <=> 3-Phospho-D-glycerate (R01518, EC 5.4.2.12). Catalysed by 2,3-bisphosphoglycerate-independent phosphoglycerate mutase: gpm (OLEAN_C03520).
4) 3-Phospho-D-glycerate <=> 3-Phospho-D-glyceroyl phosphate. ATP + 3-Phospho-D-glycerate <=> ADP + 3-Phospho-D-glyceroyl phosphate (R01512, EC 2.7.2.3). Catalysed by phosphoglycerate kinase: pgk (OLEAN_C01120).
5) 3-Phospho-D-glyceroyl phosphate <=> D-Glyceraldehyde 3-phosphate. D-Glyceraldehyde 3-phosphate + Orthophosphate + NAD+ <=> 3-Phospho-D-glyceroyl phosphate + NADH + H+ (R01061, EC 1.2.1.12). Catalysed by glyceraldehyde 3-phosphate dehydrogenase (phosphorylating): gap (OLEAN_C15610), gap (OLEAN_C16660).
6) D-Glyceraldehyde 3-phosphate <=> Glycerone phosphate (R01015, EC 5.3.1.1). Catalysed by triosephosphate isomerase (TIM): tpiA (OLEAN_C32850).
7) Glycerone phosphate + D-Glyceraldehyde 3-phosphate <=> D-Fructose 1,6-bisphosphate. D-Fructose 1,6-bisphosphate <=> Glycerone phosphate + D-Glyceraldehyde 3-phosphate (R01068, EC 4.1.2.13). Catalysed by fructose-bisphosphate aldolase, class II: fba (OLEAN_C01140).
8) D-Fructose 1,6-bisphosphate => D-Fructose 6-phosphate. D-Fructose 1,6-bisphosphate + H2O <=> D-Fructose 6-phosphate + Orthophosphate (R00762, EC 3.1.3.11). Catalysed by fructose-1,6-bisphosphatase I: fbp (OLEAN_C05150).

## Pyruvate oxidation, pyruvate => acetyl-CoA (module M00307, complete in this genome)
1) Pyruvate + Thiamin diphosphate => 2-(alpha-Hydroxyethyl)thiamine diphosphate. Pyruvate + Thiamin diphosphate <=> 2-(alpha-Hydroxyethyl)thiamine diphosphate + CO2 (R00014, EC 1.2.4.1). Catalysed by pyruvate dehydrogenase E1 component: aceE (OLEAN_C29760).
2) 2-(alpha-Hydroxyethyl)thiamine diphosphate + Enzyme N6-(lipoyl)lysine <=> [Dihydrolipoyllysine-residue acetyltransferase] S-acetyldihydrolipoyllysine + Thiamin diphosphate (R03270, EC 1.2.4.1). Catalysed by pyruvate dehydrogenase E1 component: aceE.
3) [Dihydrolipoyllysine-residue acetyltransferase] S-acetyldihydrolipoyllysine <=> Acetyl-CoA + Enzyme N6-(dihydrolipoyl)lysine. Acetyl-CoA + Enzyme N6-(dihydrolipoyl)lysine <=> CoA + [Dihydrolipoyllysine-residue acetyltransferase] S-acetyldihydrolipoyllysine (R02569, EC 2.3.1.12). Catalysed by pyruvate dehydrogenase E2 component (dihydrolipoyllysine-residue acetyltransferase): aceF (OLEAN_C29750).
* Alternative to steps 1-3: Pyruvate => Acetyl-CoA. Pyruvate + CoA + NAD+ <=> Acetyl-CoA + CO2 + NADH + H+ (R00209, EC 1.2.1.104). Catalysed by pyruvate dehydrogenase E1 component: aceE; dihydrolipoyl dehydrogenase: lpdG (OLEAN_C16860); pyruvate dehydrogenase E2 component (dihydrolipoyllysine-residue acetyltransferase): aceF.
4) Enzyme N6-(dihydrolipoyl)lysine <=> Enzyme N6-(lipoyl)lysine. Enzyme N6-(dihydrolipoyl)lysine + NAD+ <=> Enzyme N6-(lipoyl)lysine + NADH + H+ (R07618, EC 1.8.1.4). Catalysed by dihydrolipoyl dehydrogenase: lpdG.

## Further reactions
* alpha-D-Glucose 6-phosphate <=> D-Fructose 6-phosphate (R13199, EC 5.3.1.9). Catalysed by glucose-6-phosphate isomerase: pgi (OLEAN_C35300).
* alpha-D-Glucose 6-phosphate <=> beta-D-Glucose 6-phosphate (R02739, EC 5.1.3.15, 5.3.1.9). Catalysed by glucose-6-phosphate 1-epimerase: galM (OLEAN_C12750); glucose-6-phosphate isomerase: pgi.
* alpha-D-Glucose 6-phosphate <=> beta-D-Fructose 6-phosphate (R02740, EC 5.3.1.9). Catalysed by glucose-6-phosphate isomerase: pgi.
* Pyruvate <=> Phosphoenolpyruvate. ATP + Pyruvate + H2O <=> AMP + Phosphoenolpyruvate + Orthophosphate (R00199, EC 2.7.9.2). Catalysed by pyruvate, water dikinase: ppsA (OLEAN_C20140).
* Acetate => Acetyl-CoA. ATP + Acetate + CoA <=> AMP + Diphosphate + Acetyl-CoA (R00235, EC 6.2.1.1). Catalysed by acetyl-CoA synthetase: acsA (OLEAN_C23080), acsA (OLEAN_C38080).
* Ethanol <=> Acetaldehyde. Ethanol + NADP+ <=> Acetaldehyde + NADPH + H+ (R00746, EC 1.1.1.2). Catalysed by alcohol/geraniol dehydrogenase (NADP+): OLEAN_C03110.
* Ethanol <=> Acetaldehyde. Ethanol + NAD+ <=> Acetaldehyde + NADH + H+ (R00754, EC 1.1.1.1). Catalysed by S-(hydroxymethyl)glutathione dehydrogenase / alcohol dehydrogenase: OLEAN_C09740, OLEAN_C26990; alcohol dehydrogenase: eutG (OLEAN_C11360).
* D-Glucose 1-phosphate <=> alpha-D-Glucose 6-phosphate (R00959, EC 5.4.2.2). Catalysed by phosphomannomutase / phosphoglucomutase: manB (OLEAN_C38520).

## Modules complete in this genome
* Gluconeogenesis, oxaloacetate => fructose-6P (M00003)
* Pyruvate oxidation, pyruvate => acetyl-CoA (M00307)
